Organism: Myroides phaeus. Proteins placed by automatic annotation (unreviewed entries).

Sub-pathway: L-serine from 3-phospho-D-glycerate
Step 2 of 3: phosphoserine transaminase (EC 2.6.1.52). Genes: serC (SAMN05421818_11217, A0A1G8EQK6)
  O-phospho-L-serine + 2-oxoglutarate = 3-phosphooxypyruvate + L-glutamate [RHEA:14329]
  4-(phosphooxy)-L-threonine + 2-oxoglutarate = (R)-3-hydroxy-2-oxo-4-phosphooxybutanoate + L-glutamate [RHEA:16573]

Pathway: L-serine biosynthesis (amino-acid biosynthesis) in Myroides phaeus.
